MapMan bin: Protein modification > targeting peptide maturation > endomembrane system > SPC endoplasmic signal peptidase complex > component SPCs3
Species: Coffea canephora
Database: MapMan bin assignment (PLAZA 5.0)
Identifier: 18.11.1.1.4
Parent bin: Protein modification > targeting peptide maturation > endomembrane system > SPC endoplasmic signal peptidase complex

Genes assigned to this bin (1):
- Cc01_g00310
